Organism: Glycine soja
Source: PlantRegMap
Method: promoter scan with the factor's binding motif, no further support

Genes with the motif in their promoter (416):
glysoja_013762, glysoja_034962, glysoja_032822, glysoja_026596, glysoja_000054, glysoja_003403, glysoja_022851, glysoja_027497, glysoja_041450, glysoja_029604, glysoja_041954, glysoja_043973, glysoja_020083, glysoja_025351, glysoja_003441, glysoja_043737, glysoja_004486, glysoja_029254, glysoja_025913, glysoja_026244, glysoja_012990, glysoja_026406, glysoja_016047, glysoja_040198, glysoja_012768,
glysoja_048863, glysoja_020381, glysoja_010220, glysoja_045054, glysoja_002811, glysoja_010355, glysoja_009047, glysoja_022688, glysoja_003659, glysoja_019575, glysoja_046197, glysoja_020358, glysoja_022731, glysoja_024622, glysoja_043493, glysoja_039142, glysoja_028623, glysoja_025832, glysoja_008812, glysoja_043704, glysoja_035077, glysoja_037039, glysoja_027453, glysoja_021879, glysoja_013694,
glysoja_003663, glysoja_030017, glysoja_041718, glysoja_035707, glysoja_036647, glysoja_029061, glysoja_028930, glysoja_002692, glysoja_005293, glysoja_021529, glysoja_003034, glysoja_048074, glysoja_019151, glysoja_043414, glysoja_001183, glysoja_042047, glysoja_027445, glysoja_024984, glysoja_026635, glysoja_036949, glysoja_040703, glysoja_037258, glysoja_036255, glysoja_039713, glysoja_025967,
glysoja_028646, glysoja_015174, glysoja_019265, glysoja_016285, glysoja_011168, glysoja_033889, glysoja_038827, glysoja_005314, glysoja_001465, glysoja_035354, glysoja_023110, glysoja_027019, glysoja_025123, glysoja_012199, glysoja_025968, glysoja_001328, glysoja_009422, glysoja_028218, glysoja_045362, glysoja_005221, glysoja_009954, glysoja_004132, glysoja_031732, glysoja_037332, glysoja_021919,
glysoja_029317, glysoja_040041, glysoja_010536, glysoja_022294, glysoja_040790, glysoja_013722, glysoja_027204, glysoja_005215, glysoja_042751, glysoja_043953, glysoja_046380, glysoja_008370, glysoja_049199, glysoja_041889, glysoja_033498, glysoja_022710, glysoja_016667, glysoja_020921, glysoja_001011, glysoja_037815, glysoja_018517, glysoja_037648, glysoja_048800, glysoja_033923, glysoja_027718,
glysoja_044744, glysoja_049942, glysoja_042556, glysoja_022955, glysoja_050252, glysoja_032048, glysoja_029870, glysoja_044869, glysoja_004611, glysoja_033468, glysoja_047549, glysoja_040642, glysoja_046727, glysoja_040635, glysoja_021592, glysoja_010379, glysoja_034193, glysoja_050141, glysoja_042610, glysoja_046062, glysoja_035212, glysoja_003294, glysoja_011133, glysoja_008772, glysoja_029667,
glysoja_023374, glysoja_000259, glysoja_004368, glysoja_010129, glysoja_003140, glysoja_013087, glysoja_043014, glysoja_007171, glysoja_017722, glysoja_022814, glysoja_003847, glysoja_017760, glysoja_049164, glysoja_042629, glysoja_023426, glysoja_033529, glysoja_011720, glysoja_004370, glysoja_030163, glysoja_049870, glysoja_024550, glysoja_016312, glysoja_035959, glysoja_024331, glysoja_013965,
glysoja_019193, glysoja_034905, glysoja_041065, glysoja_037711, glysoja_034680, glysoja_011194, glysoja_008884, glysoja_031252, glysoja_035117, glysoja_039150, glysoja_018911, glysoja_031756, glysoja_011503, glysoja_014266, glysoja_009936, glysoja_015013, glysoja_000784, glysoja_012379, glysoja_015799, glysoja_023832, glysoja_013991, glysoja_031414, glysoja_017681, glysoja_002074, glysoja_013143,
glysoja_036846, glysoja_006928, glysoja_015718, glysoja_039191, glysoja_001135, glysoja_013225, glysoja_008997, glysoja_008069, glysoja_015670, glysoja_048887, glysoja_014128, glysoja_043560, glysoja_003503, glysoja_021256, glysoja_042229, glysoja_045708, glysoja_038819, glysoja_029576, glysoja_010900, glysoja_031442, glysoja_012025, glysoja_040882, glysoja_014835, glysoja_016309, glysoja_044730,
glysoja_019092, glysoja_025079, glysoja_001996, glysoja_021446, glysoja_043635, glysoja_011540, glysoja_023578, glysoja_048418, glysoja_011327, glysoja_000275, glysoja_002445, glysoja_033004, glysoja_022689, glysoja_040853, glysoja_021089, glysoja_020638, glysoja_004500, glysoja_022355, glysoja_002201, glysoja_009795, glysoja_039585, glysoja_038274, glysoja_030431, glysoja_032582, glysoja_025023,
glysoja_004561, glysoja_040682, glysoja_035981, glysoja_014837, glysoja_014143, glysoja_015906, glysoja_041318, glysoja_035572, glysoja_045574, glysoja_047542, glysoja_046623, glysoja_027592, glysoja_014867, glysoja_019478, glysoja_048896, glysoja_000443, glysoja_005055, glysoja_004955, glysoja_017819, glysoja_008898, glysoja_016137, glysoja_028974, glysoja_030133, glysoja_042310, glysoja_027304,
glysoja_016258, glysoja_004097, glysoja_047882, glysoja_008071, glysoja_007990, glysoja_050261, glysoja_001776, glysoja_020852, glysoja_013835, glysoja_011356, glysoja_005269, glysoja_010722, glysoja_001147, glysoja_047242, glysoja_032284, glysoja_037675, glysoja_012825, glysoja_040567, glysoja_035603, glysoja_012797, glysoja_027686, glysoja_009559, glysoja_032792, glysoja_003095, glysoja_011058,
glysoja_037972, glysoja_049134, glysoja_009852, glysoja_025326, glysoja_042169, glysoja_048141, glysoja_012043, glysoja_048835, glysoja_042489, glysoja_026412, glysoja_040565, glysoja_009082, glysoja_028902, glysoja_004612, glysoja_044205, glysoja_027195, glysoja_039990, glysoja_005943, glysoja_009530, glysoja_033130, glysoja_031818, glysoja_008097, glysoja_007401, glysoja_011793, glysoja_049210,
glysoja_046407, glysoja_039413, glysoja_040370, glysoja_031092, glysoja_033448, glysoja_047757, glysoja_026407, glysoja_025455, glysoja_045031, glysoja_048864, glysoja_030698, glysoja_013898, glysoja_025300, glysoja_013775, glysoja_038854, glysoja_025711, glysoja_049011, glysoja_048781, glysoja_003218, glysoja_020232, glysoja_049538, glysoja_024944, glysoja_039642, glysoja_030440, glysoja_022262,
glysoja_031864, glysoja_013301, glysoja_042317, glysoja_011256, glysoja_013327, glysoja_013056, glysoja_012471, glysoja_010873, glysoja_023981, glysoja_046463, glysoja_025301, glysoja_017789, glysoja_009560, glysoja_030502, glysoja_025590, glysoja_022112, glysoja_014245, glysoja_002467, glysoja_009455, glysoja_029611, glysoja_047589, glysoja_002316, glysoja_044709, glysoja_007670, glysoja_006720,
glysoja_028355, glysoja_048484, glysoja_007482, glysoja_013155, glysoja_002647, glysoja_048374, glysoja_044476, glysoja_004065, glysoja_005457, glysoja_033968, glysoja_024285, glysoja_037347, glysoja_044134, glysoja_034917, glysoja_030505, glysoja_027165, glysoja_023310, glysoja_030747, glysoja_000793, glysoja_023232, glysoja_006979, glysoja_010470, glysoja_046378, glysoja_037527, glysoja_005585,
glysoja_038884, glysoja_018788, glysoja_001709, glysoja_039714, glysoja_014162, glysoja_050077, glysoja_047885, glysoja_012993, glysoja_006415, glysoja_013092, glysoja_007326, glysoja_028029, glysoja_042059, glysoja_046863, glysoja_013742, glysoja_045730

Regulon: glysoja_045130 targets
